Enzyme classification > EC_4 lyases > EC_4.4 carbon-sulfur lyase
Beta vulgaris subsp. vulgaris, MapMan bin assignment (MapMan store resource 534)

Identifier: 50.4.4
Parent bin: Enzyme classification > EC_4 lyases

Genes assigned to this bin (2):
- bv2_047390_ygze
- bv5_101660_duji
